UDP-alpha-D-glucuronate biosynthesis in Roseicyclus elongatus DSM 19469

Class: Nucleotide-sugar biosynthesis. Proteins placed by automatic annotation (unreviewed entries).

Sub-pathway: UDP-alpha-D-glucuronate from UDP-alpha-D-glucose
Step 1 of 1: UDP-glucose 6-dehydrogenase (EC 1.1.1.22). Genes: roselon_01165 (W8S443), roselon_01348 (W8S4K0)
  UDP-alpha-D-glucose + 2 NAD(+) + H2O = UDP-alpha-D-glucuronate + 2 NADH + 3 H(+) [RHEA:23596]
